Pyridoxine 5'-phosphate biosynthesis in Rhodospira trueperi

Class: Cofactor biosynthesis. Proteins placed by automatic annotation (unreviewed entries).

Sub-pathway: pyridoxine 5'-phosphate from D-erythrose 4-phosphate
Step 4 of 5: 4-hydroxythreonine-4-phosphate dehydrogenase (EC 1.1.1.262). Genes: pdxA (SAMN05421720_105241, A0A1G7C181)
  4-(phosphooxy)-L-threonine + NAD(+) = 3-amino-2-oxopropyl phosphate + CO2 + NADH [RHEA:32275]
Step 5 of 5: pyridoxine 5'-phosphate synthase (EC 2.6.99.2). Genes: pdxJ (SAMN05421720_108175, A0A1G7E4S5)
  3-amino-2-oxopropyl phosphate + 1-deoxy-D-xylulose 5-phosphate = pyridoxine 5'-phosphate + phosphate + 2 H2O + H(+) [RHEA:15265]
